D-ribose degradation in Robinsoniella peoriensis

Class: Carbohydrate metabolism. Proteins placed by automatic annotation (unreviewed entries).

Sub-pathway: D-ribose 5-phosphate from beta-D-ribopyranose
Step 1 of 2: D-ribose pyranase (EC 5.4.99.62). Genes: rbsD_1 (DSM106044_02004, A0A4U8Q8D5)
  beta-D-ribopyranose = beta-D-ribofuranose [RHEA:25432]
Step 2 of 2: ribokinase (EC 2.7.1.15). Genes: rbsK_3 (DSM106044_04177, A0A4U8Q2Q2), rbsK_1 (DSM106044_01865, A0A4U8Q803), rbsK_2 (DSM106044_02003, A0A4U8Q8H5)
  D-ribose + ATP = D-ribose 5-phosphate + ADP + H(+) [RHEA:13697]
